Organism: Talaromyces islandicus. Proteins placed by automatic annotation (unreviewed entries).

Sub-pathway: xanthine from guanine
Step 1 of 1: guanine deaminase (EC 3.5.4.3). Genes: PISL3812_07931 (A0A0U1M5S6)
  guanine + H2O + H(+) = xanthine + NH4(+) [RHEA:14665]

Pathway: guanine degradation (purine metabolism) in Talaromyces islandicus.
